Chromatin organisation > post-translational histone modification > histone acetylation > NuA4 histone acetyltransferase complex > Piccolo module > component EPL1
Zea mays, MapMan bin assignment (PLAZA 5.0)

Identifier: 12.3.1.1.1.1
Parent bin: Chromatin organisation > post-translational histone modification > histone acetylation > NuA4 histone acetyltransferase complex > Piccolo module

Genes assigned to this bin (1):
- LOC541956 (enhancer of polycomb-like protein101)
